Ectoine biosynthesis in Saccharobesus litoralis

Class: Amine and polyamine biosynthesis. Proteins placed by automatic annotation (unreviewed entries).

Sub-pathway: L-ectoine from L-aspartate 4-semialdehyde
Step 1 of 3: diaminobutyrate--2-oxoglutarate transaminase (EC 2.6.1.76). Genes: ectB (C2869_01080, A0A2S0VLN0), ectB (C2869_04250, A0A2S0VNA0)
  L-2,4-diaminobutanoate + 2-oxoglutarate = L-aspartate 4-semialdehyde + L-glutamate [RHEA:11160]
Step 2 of 3: diaminobutyrate acetyltransferase (EC 2.3.1.178). Genes: ectA (C2869_01085, A0A2S0VLY3)
  L-2,4-diaminobutanoate + acetyl-CoA = (2S)-4-acetamido-2-aminobutanoate + CoA + H(+) [RHEA:16901]
Step 3 of 3: ectoine synthase (EC 4.2.1.108). Genes: ectC (C2869_01070, A0A2S0VLN3)
  (2S)-4-acetamido-2-aminobutanoate = L-ectoine + H2O [RHEA:17281]
